One subsystem of AGORA2 Lactobacillus paraplantarum D2 1, a genome-scale metabolic model of Lactobacillus paraplantarum D2 1, version 2.01: 9 reactions and 11 genes.
Reactions are grouped by the subsystem they have in other AGORA2 strains.

1. L-arabinitol:NADP oxidoreductase, EC 1.1.1.21
   L-arabinitol + NADP+ <-> L-arabinose + H+ + NADPH  (cytoplasm)
   Genes: LPPLD21_RS03300 or LPPLD21_RS03650 or LPPLD21_RS09500

2. L-arabinose isomerase, EC 5.3.1.4
   L-arabinose <-> L-Ribulose  (cytoplasm)
   Genes: LPPLD21_RS10875

3. glucuronate isomerase (D-glucuronate), EC 5.3.1.12
   D-glucuronate <-> D-Fructuronate  (cytoplasm)
   Genes: LPPLD21_RS10660

4. Mannonate oxidoreductase, EC 1.1.1.57
   D-Mannonate + NAD+ <-> D-Fructuronate + H+ + NADH  (cytoplasm)
   Genes: LPPLD21_RS10720

5. glucuronate isomerase (D-galacturonate), EC 5.3.1.12
   D-Galacturonate <-> D-Tagaturonate  (cytoplasm)
   Genes: LPPLD21_RS10660

6. D-mannonate hydrolyase, EC 4.2.1.8
   D-Mannonate -> 2-Dehydro-3-deoxy-D-gluconate + H2O  (cytoplasm)
   Genes: LPPLD21_RS10725

7. 2-dehydro-3-deoxygluconokinase, EC 2.7.1.178, 2.7.1.45
   2-Dehydro-3-deoxy-D-gluconate + ATP -> 2-Dehydro-3-deoxy-D-gluconate 6-phosphate + ADP + H+  (cytoplasm)
   Genes: LPPLD21_RS10705 or LPPLD21_RS10785

8. L-ribulose-phosphate 4-epimerase, EC 5.1.3.4
   L-Ribulose 5-phosphate <-> D-xylulose 5-phosphate(2-)  (cytoplasm)
   Genes: LPPLD21_RS10880

9. Rhamnulokinase, EC 2.7.1.5
   ATP + L-xylulose <-> ADP + H+ + L-Xylulose 1-phosphate  (cytoplasm)
   Genes: LPPLD21_RS11320

Genes: LPPLD21_RS03300, LPPLD21_RS03650, LPPLD21_RS09500, LPPLD21_RS10875, LPPLD21_RS10705, LPPLD21_RS10785, LPPLD21_RS10660, LPPLD21_RS10720, LPPLD21_RS10725, LPPLD21_RS10880, LPPLD21_RS11320

Subsystem: Pentose and glucuronate interconversions